A KEGG organism pathway
Organism: Shewanella alkalitolerans (Prokaryotes > Bacteria > other Gammaproteobacteria > Shewanella)
Projected from a reference pathway through KEGG orthologs, so not all of it need apply to this organism.

Reaction sequence 1:
1. Acetyl-CoA <=> Acetyl phosphate. Acetyl-CoA + Orthophosphate <=> CoA + Acetyl phosphate (R00230, EC 2.3.1.8). Catalysed by phosphate acetyltransferase: pta (K0J45_12325).
2. Acetyl phosphate <=> Acetate. ATP + Acetate <=> ADP + Acetyl phosphate (R00315, EC 2.7.2.1). Catalysed by acetate kinase: ackA (K0J45_12320).

Further reactions:
* L-Glutamate => 2-Oxoglutarate. L-Glutamate + NAD+ + H2O <=> 2-Oxoglutarate + Ammonia + NADH + H+ (R00243, EC 1.4.1.2). Catalysed by glutamate dehydrogenase: K0J45_09130.
* Taurine => Sulfoacetaldehyde. Taurine + H2O + 2 Ferricytochrome c <=> Sulfoacetaldehyde + Ammonia + 2 Ferrocytochrome c + 2 H+ (R01685, EC 1.4.2.-). Catalysed by taurine dehydrogenase large subunit: K0J45_10230.
* Taurine => 5-L-Glutamyl-taurine. (5-L-Glutamyl)-peptide + Taurine <=> Peptide + 5-L-Glutamyl-taurine (R01687, EC 2.3.2.2). Catalysed by gamma-glutamyltranspeptidase / glutathione hydrolase: ggt (K0J45_11050).
* L-Alanine <=> Pyruvate. L-Alanine + NAD+ + H2O <=> Pyruvate + Ammonia + NADH + H+ (R00396, EC 1.4.1.1). Catalysed by alanine dehydrogenase: ald (K0J45_10335).

This pathway is Taurine and hypotaurine metabolism - Shewanella alkalitolerans.
KEGG pathway shns00430
Class: Metabolism > Metabolism of other amino acids

Modules complete in this genome:
* Phosphate acetyltransferase-acetate kinase pathway, acetyl-CoA => acetate (M00579)
